Organism: Quercus lobata
Source: MapMan bin assignment (PLAZA 5.0)

Genes assigned to this bin (2):
- LOC115960550 (60S ribosomal protein L32-1)
- LOC115992940 (Ribosomal protein L32e)

MapMan bin: Protein biosynthesis > ribosome biogenesis > large ribosomal subunit (LSU) > LSU proteome > component RPL32
Identifier: 17.1.2.1.33
Parent bin: Protein biosynthesis > ribosome biogenesis > large ribosomal subunit (LSU) > LSU proteome
